Pathway: Propanoate metabolism - Scedosporium apiospermum
KEGG pathway sapo00640
Organism: Scedosporium apiospermum (Eukaryotes > Fungi > Ascomycetes > Sordariomycetes)
Genes are placed on KEGG's reference pathway by orthology. The organism may not use every step.
Class: Metabolism > Carbohydrate metabolism

## Malonate semialdehyde pathway, propanoyl-CoA => acetyl-CoA (module M00013, partly present)
(1) Propanoyl-CoA <=> Propenoyl-CoA. Reaction R04432 or R12356. No gene is listed for this step.
(2) Propenoyl-CoA <=> 3-Hydroxypropionyl-CoA. 3-Hydroxypropionyl-CoA <=> Propenoyl-CoA + H2O (R03045, EC 4.2.1.17, 4.2.1.-). Catalysed by enoyl-CoA hydratase: SAPIO_CDS5755; multifunctional beta-oxidation protein: SAPIO_CDS7200.
(3) 3-Hydroxypropionyl-CoA => 3-Hydroxypropanoate. 3-Hydroxypropanoate + CoA <=> 3-Hydroxypropionyl-CoA + H2O (R03158, EC 3.1.2.4). Catalysed by 3-hydroxyisobutyryl-CoA hydrolase: SAPIO_CDS4057.
(4) 3-Hydroxypropanoate <=> 3-Oxopropanoate. 3-Hydroxypropanoate + NAD+ <=> 3-Oxopropanoate + NADH + H+ (R01608, EC 1.1.1.59). Catalysed by 3-hydroxyisobutyrate/3-hydroxypropionate dehydrogenase: SAPIO_CDS7560.
(5) 3-Oxopropanoate => Acetyl-CoA. 3-Oxopropanoate + CoA + NAD+ <=> Acetyl-CoA + CO2 + NADH + H+ (R00705, EC 1.2.1.18, 1.2.1.27). Catalysed by malonate-semialdehyde dehydrogenase (acetylating) / methylmalonate-semialdehyde dehydrogenase: SAPIO_CDS2326, SAPIO_CDS3395. Alternatively: 3-Oxopropanoate + CoA + NADP+ <=> Acetyl-CoA + CO2 + NADPH + H+ (R00706, EC 1.2.1.18). Catalysed by malonate-semialdehyde dehydrogenase (acetylating) / methylmalonate-semialdehyde dehydrogenase: SAPIO_CDS2326, SAPIO_CDS3395.

## Further reactions
  2-Methylcitrate => (Z)-But-2-ene-1,2,3-tricarboxylate. 2-Methylcitrate <=> (Z)-But-2-ene-1,2,3-tricarboxylate + H2O (R04424, EC 4.2.1.79). Catalysed by 2-methylcitrate dehydratase: SAPIO_CDS9973.
  Propanoyl-CoA <=> Propionyladenylate. Propionyladenylate + CoA <=> AMP + Propanoyl-CoA (R00926, EC 6.2.1.1, 6.2.1.17). Catalysed by acetyl-CoA synthetase: SAPIO_CDS1102; propionyl-CoA synthetase: SAPIO_CDS10605, SAPIO_CDS8520.
  Propionyladenylate <=> Propanoate. ATP + Propanoate <=> Diphosphate + Propionyladenylate (R01354, EC 6.2.1.1, 6.2.1.17). Catalysed by acetyl-CoA synthetase: SAPIO_CDS1102; propionyl-CoA synthetase: SAPIO_CDS10605, SAPIO_CDS8520.
  Thiamin diphosphate + 2-Oxobutanoate => 2-(alpha-Hydroxypropyl)thiamine diphosphate. 2-Oxobutanoate + Thiamin diphosphate <=> 2-(alpha-Hydroxypropyl)thiamine diphosphate + CO2 (R10996, EC 1.2.4.4). Catalysed by 2-oxoisovalerate dehydrogenase E1 component subunit alpha: SAPIO_CDS10564, SAPIO_CDS8216; 2-oxoisovalerate dehydrogenase E1 component subunit beta: SAPIO_CDS10565, SAPIO_CDS8104.
  2-(alpha-Hydroxypropyl)thiamine diphosphate + Enzyme N6-(lipoyl)lysine <=> Enzyme N6-(S-propyldihydrolipoyl)lysine + Thiamin diphosphate (R10997, EC 1.2.4.4). Catalysed by 2-oxoisovalerate dehydrogenase E1 component subunit alpha: SAPIO_CDS10564, SAPIO_CDS8216; 2-oxoisovalerate dehydrogenase E1 component subunit beta: SAPIO_CDS10565, SAPIO_CDS8104.
  Enzyme N6-(S-propyldihydrolipoyl)lysine => Enzyme N6-(dihydrolipoyl)lysine + Propanoyl-CoA. Propanoyl-CoA + Enzyme N6-(dihydrolipoyl)lysine <=> CoA + Enzyme N6-(S-propyldihydrolipoyl)lysine (R10998, EC 2.3.1.168). Catalysed by 2-oxoisovalerate dehydrogenase E2 component (dihydrolipoyl transacylase): SAPIO_CDS3503, SAPIO_CDS10563.
  Enzyme N6-(dihydrolipoyl)lysine => Enzyme N6-(lipoyl)lysine. Enzyme N6-(dihydrolipoyl)lysine + NAD+ <=> Enzyme N6-(lipoyl)lysine + NADH + H+ (R07618, EC 1.8.1.4). Catalysed by dihydrolipoyl dehydrogenase: SAPIO_CDS4534.
  beta-Alanine <=> 3-Oxopropanoate. beta-Alanine + 2-Oxoglutarate <=> 3-Oxopropanoate + L-Glutamate (R00908, EC 2.6.1.19). Catalysed by 4-aminobutyrate aminotransferase / (S)-3-amino-2-methylpropionate transaminase: SAPIO_CDS2330, SAPIO_CDS2936, SAPIO_CDS6298.
  Acetyl-CoA => Malonyl-CoA. ATP + Acetyl-CoA + HCO3- <=> ADP + Orthophosphate + Malonyl-CoA (R00742, EC 6.4.1.2). Catalysed by acetyl-CoA carboxylase / biotin carboxylase 1: SAPIO_CDS5986.
  (S)-Methylmalonate semialdehyde => Propanoyl-CoA. (S)-Methylmalonate semialdehyde + CoA + NAD+ <=> Propanoyl-CoA + CO2 + NADH + H+ (R00935, EC 1.2.1.27). Catalysed by malonate-semialdehyde dehydrogenase (acetylating) / methylmalonate-semialdehyde dehydrogenase: SAPIO_CDS2326, SAPIO_CDS3395.
  Succinate <=> Succinyl-CoA. GTP + Succinate + CoA <=> GDP + Orthophosphate + Succinyl-CoA (R00432, EC 6.2.1.4). Catalysed by succinyl-CoA synthetase alpha subunit: SAPIO_CDS0594, SAPIO_CDS0448, SAPIO_CDS6893; succinyl-CoA synthetase beta subunit: SAPIO_CDS0595, SAPIO_CDS6680, SAPIO_CDS6894.
  2-Hydroxybutanoic acid <=> 2-Oxobutanoate. 2-Hydroxybutanoic acid + NAD+ <=> 2-Oxobutanoate + NADH + H+ (R01000, EC 1.1.1.27). Catalysed by L-lactate dehydrogenase: SAPIO_CDS4225, SAPIO_CDS0110, SAPIO_CDS7811.
